# Ubiquinone and other terpenoid-quinone biosynthesis - Cruoricaptor ignavus
KEGG pathway civ00130
Organism: Cruoricaptor ignavus (Prokaryotes > Bacteria > Bacteroidota > Cruoricaptor)
Projected from a reference pathway through KEGG orthologs, so not all of it need apply to this organism.
Only part of this genome's gene assignments is listed here.
Class: Metabolism > Metabolism of cofactors and vitamins

## Menaquinone biosynthesis, chorismate (+ polyprenyl-PP) => menaquinol (module M00116, partly present)
1) Chorismate <=> Isochorismate (R01717, EC 5.4.4.2). Catalysed by isochorismate synthase: IMZ16_09290.
2) Isochorismate => 2-Succinyl-5-enolpyruvyl-6-hydroxy-3-cyclohexene-1-carboxylate. Isochorismate + 2-Oxoglutarate <=> 2-Succinyl-5-enolpyruvyl-6-hydroxy-3-cyclohexene-1-carboxylate + CO2 (R08165, EC 2.2.1.9). Catalysed by 2-succinyl-5-enolpyruvyl-6-hydroxy-3-cyclohexene-1-carboxylate synthase: menD (IMZ16_06570).
3) 2-Succinyl-5-enolpyruvyl-6-hydroxy-3-cyclohexene-1-carboxylate => (1R,6R)-6-Hydroxy-2-succinylcyclohexa-2,4-diene-1-carboxylate. Reaction R08166.
4) (1R,6R)-6-Hydroxy-2-succinylcyclohexa-2,4-diene-1-carboxylate => 2-Succinylbenzoate. 2-Succinylbenzoate + H2O <=> (1R,6R)-6-Hydroxy-2-succinylcyclohexa-2,4-diene-1-carboxylate (R04031, EC 4.2.1.113). Catalysed by o-succinylbenzoate synthase: menC (IMZ16_03630).
5) 2-Succinylbenzoate => 2-Succinylbenzoyl-CoA. ATP + 2-Succinylbenzoate + CoA <=> AMP + Diphosphate + 2-Succinylbenzoyl-CoA (R04030, EC 6.2.1.26). Catalysed by o-succinylbenzoate---CoA ligase: IMZ16_08790.
6) 2-Succinylbenzoyl-CoA <=> 1,4-Dihydroxy-2-naphthoyl-CoA. 2-Succinylbenzoyl-CoA <=> 1,4-Dihydroxy-2-naphthoyl-CoA + H2O (R07263, EC 4.1.3.36). Catalysed by naphthoate synthase: IMZ16_10025.
7) 1,4-Dihydroxy-2-naphthoyl-CoA => 1,4-Dihydroxy-2-naphthoate. 1,4-Dihydroxy-2-naphthoyl-CoA + H2O <=> 1,4-Dihydroxy-2-naphthoate + CoA (R07262, EC 3.1.2.28). Catalysed by 1,4-dihydroxy-2-naphthoyl-CoA hydrolase: IMZ16_09295.
8) 1,4-Dihydroxy-2-naphthoate + all-trans-Polyprenyl diphosphate => Demethylmenaquinol. all-trans-Polyprenyl diphosphate + 1,4-Dihydroxy-2-naphthoate <=> Demethylmenaquinol + Diphosphate + CO2 (R10757, EC 2.5.1.74). Catalysed by 1,4-dihydroxy-2-naphthoate polyprenyltransferase: menA (IMZ16_10040).
9) Demethylmenaquinol => Menaquinol. Demethylmenaquinol + S-Adenosyl-L-methionine <=> Menaquinol + S-Adenosyl-L-homocysteine (R09736, EC 2.1.1.163). Catalysed by demethylmenaquinone methyltransferase / 2-methoxy-6-polyprenyl-1,4-benzoquinol methylase: ubiE (IMZ16_00080).

## Further reactions
- 2-Methoxy-6-all-trans-polyprenyl-1,4-benzoquinol => 5-Methoxy-2-methyl-3-(all-trans-polyprenyl)benzene-1,4-diol. S-Adenosyl-L-methionine + 2-Methoxy-6-all-trans-polyprenyl-1,4-benzoquinol <=> S-Adenosyl-L-homocysteine + 5-Methoxy-2-methyl-3-(all-trans-polyprenyl)benzene-1,4-diol (R09737, EC 2.1.1.201). Catalysed by demethylmenaquinone methyltransferase / 2-methoxy-6-polyprenyl-1,4-benzoquinol methylase: ubiE.
- 2-Polyprenyl-6-methoxy-1,4-benzoquinone + S-Adenosyl-L-methionine <=> 2-Polyprenyl-3-methyl-6-methoxy-1,4-benzoquinone + S-Adenosyl-L-homocysteine (R08774). Catalysed by demethylmenaquinone methyltransferase / 2-methoxy-6-polyprenyl-1,4-benzoquinol methylase: ubiE.
